Organism: Polaribacter aquimarinus. Proteins placed by automatic annotation (unreviewed entries).

Sub-pathway: L-threonine from L-aspartate
Step 1 of 5: aspartate kinase (EC 2.7.2.4). Genes: DIS07_11735 (A0A2U2J8E3)
  L-aspartate + ATP = 4-phospho-L-aspartate + ADP [RHEA:23776]
Step 1 of 5: aspartate kinase (EC 2.7.2.4); homoserine dehydrogenase (EC 1.1.1.3). Genes: DIS07_11205 (A0A2U2J878), DIS07_12095 (A0A2U2J8L3)
  L-aspartate + ATP = 4-phospho-L-aspartate + ADP [RHEA:23776]
  L-homoserine + NAD(+) = L-aspartate 4-semialdehyde + NADH + H(+) [RHEA:15757]
  L-homoserine + NADP(+) = L-aspartate 4-semialdehyde + NADPH + H(+) [RHEA:15761]
Step 2 of 5: aspartate-semialdehyde dehydrogenase (EC 1.2.1.11). Genes: asd (DIS07_04230, A0A2U2JBE5)
  L-aspartate 4-semialdehyde + phosphate + NADP(+) = 4-phospho-L-aspartate + NADPH + H(+) [RHEA:24284]
Step 4 of 5: homoserine kinase (EC 2.7.1.39). Genes: thrB (DIS07_11200, A0A2U2J8B0)
  L-homoserine + ATP = O-phospho-L-homoserine + ADP + H(+) [RHEA:13985]
Step 5 of 5: threonine synthase (EC 4.2.3.1). Genes: DIS07_11195 (A0A2U2J846)
  O-phospho-L-homoserine + H2O = L-threonine + phosphate [RHEA:10840]

Pathway: L-threonine biosynthesis (amino-acid biosynthesis) in Polaribacter aquimarinus.
